L-asparagine biosynthesis in Sphingobacterium lactis

Class: Amino-acid biosynthesis. Proteins placed by automatic annotation (unreviewed entries).

Sub-pathway: L-asparagine from L-aspartate (ammonia route)
Step 1 of 1: aspartate--ammonia ligase (EC 6.3.1.1). Genes: asnA (SAMN05421877_10697, A0A1H5YR30)
  L-aspartate + NH4(+) + ATP = L-asparagine + AMP + diphosphate + H(+) [RHEA:11372]
